Coenzyme metabolism > iron-sulfur cluster assembly machinery > cytosolic CIA system > assembly phase > electron donor complex
Triticum turgidum, MapMan bin assignment (PLAZA 5.0)

Identifier: 7.11.3.1.1
Parent bin: Coenzyme metabolism > iron-sulfur cluster assembly machinery > cytosolic CIA system > assembly phase
Child terms with annotated genes: Coenzyme metabolism > iron-sulfur cluster assembly machinery > cytosolic CIA system > assembly phase > electron donor complex > component DRE2 (2); Coenzyme metabolism > iron-sulfur cluster assembly machinery > cytosolic CIA system > assembly phase > electron donor complex > component TAH18 (6)

Coenzyme metabolism > iron-sulfur cluster assembly machinery > cytosolic CIA system > assembly phase > electron donor complex > component DRE2 (2):
TRITD2Av1G286120, TRITD2Bv1G254300

Coenzyme metabolism > iron-sulfur cluster assembly machinery > cytosolic CIA system > assembly phase > electron donor complex > component TAH18 (6):
TRITD3Bv1G166520, TRITD6Av1G061380, TRITD6Bv1G070920, TRITD3Av1G184400, TRITD1Bv1G136930, TRITD1Av1G144780
